# Predicted complex APLF-CETN2-CHD1L-CLEC1B and others
Organism: Homo sapiens
Complex Portal accession: CPX-24023

Components:
- POLB (DNA polymerase beta, UniProt P06746)
- PARP1 (Poly [ADP-ribose] polymerase 1, UniProt P09874)
- XRCC6 (DNA repair protein Ku70, UniProt P12956)
- XRCC5 (DNA repair protein Ku80, UniProt P13010)
- RPA2 (Replication protein A 32 kDa subunit, UniProt P15927)
- XRCC1 (DNA repair protein XRCC1, UniProt P18887)
- XPA (DNA repair protein complementing XP-A cells, UniProt P23025)
- RPA1 (Replication protein A 70 kDa DNA-binding subunit, UniProt P27694)
- RPA3 (Replication protein A 14 kDa subunit, UniProt P35244)
- CETN2 (Centrin-2, UniProt P41208)
- LIG3 (DNA ligase 3, UniProt P49916)
- XPC (DNA repair protein complementing XP-C cells, UniProt Q01831)
- SSBP1 (Single-stranded DNA-binding protein, mitochondrial, UniProt Q04837)
- SSRP1 (FACT complex subunit SSRP1, UniProt Q08945)
- RPA4 (Replication protein A 30 kDa subunit, UniProt Q13156)
- WRN (Bifunctional 3'-5' exonuclease/ATP-dependent helicase WRN, UniProt Q14191)
- HLTF (DNA-dependent ATPase/E3 ubiquitin-protein ligase HLTF, UniProt Q14527)
- RPAIN (RPA-interacting protein, UniProt Q86UA6)
- CHD1L (ATP-dependent chromatin remodeler CHD1L, UniProt Q86WJ1)
- APLF (Aprataxin and PNK-like factor, UniProt Q8IW19)
- PRIMPOL (DNA-directed primase/polymerase protein, UniProt Q96LW4)
- PNKP (Bifunctional polynucleotide phosphatase/kinase, UniProt Q96T60)
- MACROD1 (ADP-ribose glycohydrolase MACROD1, UniProt Q9BQ69)
- RNF146 (E3 ubiquitin-protein ligase RNF146, UniProt Q9NTX7)
- TDP1 (Tyrosyl-DNA phosphodiesterase 1, UniProt Q9NUW8)
- CLEC1B (C-type lectin domain family 1 member B, UniProt Q9P126)
- PARP2 (Poly [ADP-ribose] polymerase 2, UniProt Q9UGN5)

hu.MAP: huMAP3_14846.1
Evidence: machine learning method evidence used in automatic assertion (ECO:0008004)